L-serine biosynthesis in Vibrio sinensis

Class: Amino-acid biosynthesis. Proteins placed by automatic annotation (unreviewed entries).

Sub-pathway: L-serine from 3-phospho-D-glycerate
Step 1 of 3: phosphoglycerate dehydrogenase (EC 1.1.1.95); 2-oxoglutarate reductase (EC 1.1.1.399). Genes: DZ860_13230 (A0A3A6QE20)
  (2R)-3-phosphoglycerate + NAD(+) = 3-phosphooxypyruvate + NADH + H(+) [RHEA:12641]
  (R)-2-hydroxyglutarate + NAD(+) = 2-oxoglutarate + NADH + H(+) [RHEA:49612]
Step 2 of 3: phosphoserine transaminase (EC 2.6.1.52). Genes: serC (DZ860_14890, A0A3A6QG81)
  O-phospho-L-serine + 2-oxoglutarate = 3-phosphooxypyruvate + L-glutamate [RHEA:14329]
  4-(phosphooxy)-L-threonine + 2-oxoglutarate = (R)-3-hydroxy-2-oxo-4-phosphooxybutanoate + L-glutamate [RHEA:16573]
Step 3 of 3: phosphoserine phosphatase (EC 3.1.3.3). Genes: DZ860_04405 (A0A3A6QPK6)
  O-phospho-L-serine + H2O = L-serine + phosphate [RHEA:21208]
  O-phospho-D-serine + H2O = D-serine + phosphate [RHEA:24873]
